EMBL GEMs Thalassobaculum salexigens DSM 19539: NAD Metabolism
Organism: Thalassobaculum salexigens DSM 19539
6 reactions and 3 genes.
The model file names no subsystems; reactions are grouped by the subsystem or pathway that their identifiers have in BiGG, VMH, KEGG or MetaCyc, so a group may be only a fragment of its pathway.

1. Nicotinate-mononucleotide adenylyltransferase (NADS2), EC 6.3.5.1
   ATP + Deamino-NAD+ + L-Glutamine + H2O => AMP + L-Glutamate + H+ + NAD+ + Diphosphate  (cytosol)
   Genes: WP_028793376.1

2. Nicotinamide ribonucleotide phosphohydrolase (NMNHYD), EC 3.1.3.5
   H2O + NMN => Phosphate + N Ribosylnicotinamide C11H15N2O5  (cytosol)
   Genes: WP_084619055.1

3. Purine nucleoside phosphorylase (PNP), EC 2.4.2.1
   Phosphate + N Ribosylnicotinamide C11H15N2O5 <=> H+ + Nicotinamide + Alpha-D-Ribose 1-phosphate  (cytosol)
   Genes: WP_028795863.1

4. Nucleotide phosphatase (NP1), EC 2.4.2.1
   H+ + Nicotinate + Alpha-D-Ribose 1-phosphate => Phosphate + Nicotinate D-ribonucleoside  (cytosol)

5. Nicotinate D-ribonucleotide synthase (ATP) (NICRNS), EC 2.7.1.173
   ATP + Nicotinate D-ribonucleoside => ADP + H+ + Nicotinate D-ribonucleotide  (cytosol)

6. 5'-nucleotidase (NT5C), EC 3.1.3.5
   H2O + Nicotinate D-ribonucleotide => Phosphate + Nicotinate D-ribonucleoside  (cytosol)
   Genes: WP_084619055.1

Genes: WP_028793376.1, WP_084619055.1, WP_028795863.1